Pathway: ErbB signaling pathway - Molothrus ater (brown-headed cowbird)
KEGG pathway mate04012
Organism: Molothrus ater (brown-headed cowbird) (Eukaryotes > Animals > Birds > Passeriformes)
The steps and any description are KEGG's general ones. This genome's genes are matched to them by orthology.
Only part of this genome's gene assignments is listed here.
Class: Environmental Information Processing > Signal transduction

## Interactions and regulation (reference wiring, genes placed by orthology)
- Key: -> activation, -| inhibition, => induced expression, =| repressed expression, --- binding, -+- dissociation, ..> indirect effect, -/- lost interaction, ... state change.
- EGF -> EGFR
- EGFR -> PLCG1/PLCG2/118695508 [PLCG1]; 118696654 [STAT5B]; CRKL/CRK; SHC1 group (SHC1, SHC2, SHC3, SHC4) (phosphorylation)
- EGFR -> SRC; GRB2
- PLCG1/PLCG2/118695508 [PLCG1] is linked to CAMK2D group (CAMK2D, CAMK2G, CAMK2A, CAMK2B) via D-myo-Inositol 1,4,5-trisphosphate
- PLCG1/PLCG2/118695508 [PLCG1] is linked to PRKCA/PRKCB via Diacylglycerol
- SRC -> PTK2 (phosphorylation)
- CRKL/CRK -> ABL1/ABL2
- SHC1 group -> GRB2
- GRB2 -> SOS1/SOS2
- SOS1/SOS2 -> KRAS/NRAS
- KRAS/NRAS -> BRAF/RAF1
- BRAF/RAF1 -> MAP2K1/MAP2K2 (phosphorylation)
- MAP2K1/MAP2K2 -> MAPK1 (phosphorylation)
- MAPK1 -> MYC (phosphorylation)
- GRB2 -> GAB1
- GAB1 -> PIK3CA group (PIK3CA, PIK3CB, PIK3CD, PIK3R3, PIK3R2, PIK3R1)
- PIK3CA group is linked to AKT3/AKT1 via Phosphatidylinositol-3,4,5-trisphosphate
- AKT3/AKT1 -> MTOR (phosphorylation)
- AKT3/AKT1 -| GSK3B; CDKN1B; CDKN1A (phosphorylation)
- MTOR -> RPS6KB2/RPS6KB1 (phosphorylation)
- MTOR -| EIF4EBP1 (phosphorylation)
- EGFR -> PLCG1/PLCG2/118695508 [PLCG1]; CBL; 118696654 [STAT5B]; CRKL/CRK (phosphorylation)
- EGFR -> SRC; GRB2
- AREG -> EGFR
- HBEGF -> EGFR; ERBB4
- ERBB4 -> SHC1 group (phosphorylation)
- ERBB4 -> GRB2; PIK3CA group
- ERBB4 -> 118696654 [STAT5B] (phosphorylation)
- ERBB2 -> SHC1 group (phosphorylation)
- ERBB2 -> GRB2
- PAK2/PAK3/PAK6 ..> MAP2K4
- MAP2K4 -> MAPK10/MAPK8/MAPK9 (phosphorylation)
- MAPK10/MAPK8/MAPK9 -> JUN (phosphorylation)
- NRG2 -> ERBB3; ERBB4
- ERBB3 -> PIK3CA group
- the complex of ERBB3 + ERBB2 -> SHC1 group (phosphorylation)
- the complex of ERBB3 + ERBB2 -> GRB2
- NRG3 -> ERBB4
- the complex of ERBB4 + ERBB2 -> SHC1 group (phosphorylation)
- the complex of ERBB4 + ERBB2 -> GRB2; PIK3CA group

## Genes
- PIK3CA (118689933): phosphatidylinositol-4,5-bisphosphate 3-kinase catalytic subunit alpha/beta/delta [K00922; EC 2.7.1.153]
- PIK3CB (118690343): phosphatidylinositol-4,5-bisphosphate 3-kinase catalytic subunit alpha/beta/delta [K00922; EC 2.7.1.153]
- PIK3CD (118694961): phosphatidylinositol-4,5-bisphosphate 3-kinase catalytic subunit alpha/beta/delta [K00922; EC 2.7.1.153]
- PLCG1 (118694417): phosphatidylinositol phospholipase C, gamma-1 [K01116; EC 3.1.4.11]
- 118695508: phosphatidylinositol phospholipase C, gamma-1 [K01116; EC 3.1.4.11]
- PIK3R3 (118689843): phosphoinositide-3-kinase regulatory subunit alpha/beta/delta [K02649]
- PIK3R2 (118697111): phosphoinositide-3-kinase regulatory subunit alpha/beta/delta [K02649]
- PIK3R1 (118699090): phosphoinositide-3-kinase regulatory subunit alpha/beta/delta [K02649]
- PRKCA (118693659): classical protein kinase C alpha type [K02677; EC 2.7.11.13]
- GSK3B (118701589): glycogen synthase kinase 3 beta [K03083; EC 2.7.11.26]
- SOS1 (118684914): son of sevenless [K03099]
- SOS2 (118687248): son of sevenless [K03099]
- EGF (118686040): epidermal growth factor [K04357]
- EGFR (118701605): epidermal growth factor receptor [K04361; EC 2.7.10.1]
- GRB2 (118693705): growth factor receptor-bound protein 2 [K04364]
- BRAF (118700519): B-Raf proto-oncogene serine/threonine-protein kinase [K04365; EC 2.7.11.1]
- RAF1 (118700318): RAF proto-oncogene serine/threonine-protein kinase [K04366; EC 2.7.11.1]
- MAP2K1 (118690577): mitogen-activated protein kinase kinase 1 [K04368; EC 2.7.12.2]
- MAP2K2 (118697011): mitogen-activated protein kinase kinase 2 [K04369; EC 2.7.12.2]
- MAPK1 (118692997): mitogen-activated protein kinase 1/3 [K04371; EC 2.7.11.24]
- MYC (118684376): Myc proto-oncogene protein [K04377]
- PAK2 (118690065): p21-activated kinase 2 [K04410; EC 2.7.11.1]
- MAP2K4 (118693725): mitogen-activated protein kinase kinase 4 [K04430; EC 2.7.12.2]
- CRKL (118692992): C-crk adapter molecule crk [K04438]
- CRK (118694081): C-crk adapter molecule crk [K04438]
- MAPK10 (118685805): mitogen-activated protein kinase 8/9/10 (c-Jun N-terminal kinase) [K04440; EC 2.7.11.24]
- MAPK8 (118688103): mitogen-activated protein kinase 8/9/10 (c-Jun N-terminal kinase) [K04440; EC 2.7.11.24]
- MAPK9 (118691929): mitogen-activated protein kinase 8/9/10 (c-Jun N-terminal kinase) [K04440; EC 2.7.11.24]
- JUN (118689633): transcription factor AP-1 [K04448]
- AKT3 (118685737): RAC serine/threonine-protein kinase [K04456; EC 2.7.11.1]
- AKT1 (118687099): RAC serine/threonine-protein kinase [K04456; EC 2.7.11.1]
- CAMK2D (118685850): calcium/calmodulin-dependent protein kinase (CaM kinase) II [K04515; EC 2.7.11.17]
- CAMK2G (118688026): calcium/calmodulin-dependent protein kinase (CaM kinase) II [K04515; EC 2.7.11.17]
- CAMK2A (118691985): calcium/calmodulin-dependent protein kinase (CaM kinase) II [K04515; EC 2.7.11.17]
- CAMK2B (118695285): calcium/calmodulin-dependent protein kinase (CaM kinase) II [K04515; EC 2.7.11.17]
- RPS6KB2 (118687622): ribosomal protein S6 kinase beta [K04688; EC 2.7.11.1]
- RPS6KB1 (118694011): ribosomal protein S6 kinase beta [K04688; EC 2.7.11.1]
- CBL (118695675): E3 ubiquitin-protein ligase CBL [K04707; EC 2.3.2.27]
- ERBB2 (118696780): receptor tyrosine-protein kinase erbB-2 [K05083; EC 2.7.10.1]
- ERBB3 (118697304): receptor tyrosine-protein kinase erbB-3 [K05084; EC 2.7.10.1]
- ERBB4 (118689173): receptor tyrosine-protein kinase erbB-4 [K05085; EC 2.7.10.1]
- NRG2 (118691986): neuregulin 2 [K05456]
- NRG3 (118687982): neuregulin 3 [K05457]
- SRC (118694559): tyrosine-protein kinase Src [K05704; EC 2.7.10.2]
- PTK2 (118684116): focal adhesion kinase 1 [K05725; EC 2.7.10.2]
- PAK3 (118698522): p21-activated kinase 3 [K05733; EC 2.7.11.1]
- PAK6 (118687213): p21-activated kinase 6 [K05735; EC 2.7.11.1]
- PLCG2 (118691427): phosphatidylinositol phospholipase C, gamma-2 [K05859; EC 3.1.4.11]
- SHC1 (118695968): SHC-transforming protein 1 [K06279]
- ABL1 (118693443): abelson tyrosine-protein kinase 1 [K06619; EC 2.7.10.2]
- CDKN1B (118698288): cyclin-dependent kinase inhibitor 1B [K06624]
- CDKN1A (118696172): cyclin-dependent kinase inhibitor 1A [K06625]
- MTOR (118694871): serine/threonine-protein kinase mTOR [K07203; EC 2.7.11.1]
- EIF4EBP1 (118695354): eukaryotic translation initiation factor 4E binding protein 1 [K07205]
- KRAS (118700493): GTPase KRas [K07827]
- NRAS (118696345): GTPase NRas [K07828]
- HBEGF (118692062): heparin-binding EGF-like growth factor [K08523]
- ABL2 (118689342): abelson tyrosine-protein kinase 2 [K08887; EC 2.7.10.2]
- GAB1 (118686690): GRB2-associated-binding protein 1 [K09593]
- AREG (118686251): amphiregulin [K09782]
- 118696654: signal transducer and activator of transcription 5B [K11224]
- SHC2 (118696881): SHC-transforming protein 2 [K17447]
- SHC3 (118699736): SHC-transforming protein 3 [K17448]
- SHC4 (118690917): SHC-transforming protein 4 [K17449]
- PRKCB (118692375): classical protein kinase C beta type [K19662; EC 2.7.11.13]
